Organism: Juglans regia
Source: PlantRegMap
Method: promoter scan with the factor's binding motif, no further support

Genes with the motif in their promoter (470):
WALNUT_00026173, WALNUT_00015307, WALNUT_00027795, WALNUT_00007435, WALNUT_00000640, WALNUT_00027557, WALNUT_00026737, WALNUT_00021969, WALNUT_00024156, WALNUT_00013217, WALNUT_00016737, WALNUT_00016321, WALNUT_00016655, WALNUT_00017808, WALNUT_00021705, WALNUT_00011459, WALNUT_00009249, WALNUT_00009493, WALNUT_00026645, WALNUT_00019394, WALNUT_00000973, WALNUT_00006488, WALNUT_00001683, WALNUT_00017493, WALNUT_00022307,
WALNUT_00022996, WALNUT_00025268, WALNUT_00003983, WALNUT_00029338, WALNUT_00029961, WALNUT_00002473, WALNUT_00025642, WALNUT_00022686, WALNUT_00012988, WALNUT_00028935, WALNUT_00024734, WALNUT_00023788, WALNUT_00014145, WALNUT_00023639, WALNUT_00019646, WALNUT_00027698, WALNUT_00008009, WALNUT_00021571, WALNUT_00025758, WALNUT_00008442, WALNUT_00016656, WALNUT_00026575, WALNUT_00012497, WALNUT_00024201, WALNUT_00006895,
WALNUT_00016050, WALNUT_00029259, WALNUT_00006638, WALNUT_00008588, WALNUT_00027232, WALNUT_00003099, WALNUT_00001947, WALNUT_00011067, WALNUT_00020226, WALNUT_00013922, WALNUT_00006490, WALNUT_00020353, WALNUT_00031960, WALNUT_00004663, WALNUT_00014467, WALNUT_00024374, WALNUT_00022559, WALNUT_00007222, WALNUT_00013665, WALNUT_00000774, WALNUT_00002928, WALNUT_00012865, WALNUT_00032093, WALNUT_00026330, WALNUT_00028856,
WALNUT_00019261, WALNUT_00024569, WALNUT_00030354, WALNUT_00006360, WALNUT_00027222, WALNUT_00003713, WALNUT_00008806, WALNUT_00009907, WALNUT_00005945, WALNUT_00015305, WALNUT_00026993, WALNUT_00024404, WALNUT_00021095, WALNUT_00024439, WALNUT_00022681, WALNUT_00027202, WALNUT_00016207, WALNUT_00006152, WALNUT_00026839, WALNUT_00006532, WALNUT_00028858, WALNUT_00013297, WALNUT_00011852, WALNUT_00031368, WALNUT_00003398,
WALNUT_00002793, WALNUT_00022867, WALNUT_00007517, WALNUT_00020370, WALNUT_00026012, WALNUT_00030668, WALNUT_00019359, WALNUT_00015431, WALNUT_00017779, WALNUT_00024335, WALNUT_00028633, WALNUT_00012285, WALNUT_00009645, WALNUT_00011949, WALNUT_00004599, WALNUT_00010306, WALNUT_00027384, WALNUT_00008066, WALNUT_00005219, WALNUT_00000499, WALNUT_00005967, WALNUT_00012389, WALNUT_00003417, WALNUT_00024164, WALNUT_00025913,
WALNUT_00028885, WALNUT_00005128, WALNUT_00018481, WALNUT_00016280, WALNUT_00010143, WALNUT_00010574, WALNUT_00012674, WALNUT_00011981, WALNUT_00021358, WALNUT_00004821, WALNUT_00005968, WALNUT_00017088, WALNUT_00027442, WALNUT_00024826, WALNUT_00030096, WALNUT_00008180, WALNUT_00027597, WALNUT_00010985, WALNUT_00000595, WALNUT_00025273, WALNUT_00010507, WALNUT_00027921, WALNUT_00000485, WALNUT_00020743, WALNUT_00016697,
WALNUT_00017252, WALNUT_00030018, WALNUT_00031525, WALNUT_00014215, WALNUT_00009531, WALNUT_00031299, WALNUT_00013878, WALNUT_00013581, WALNUT_00005169, WALNUT_00000823, WALNUT_00014634, WALNUT_00026195, WALNUT_00030612, WALNUT_00011656, WALNUT_00014415, WALNUT_00025681, WALNUT_00006641, WALNUT_00027814, WALNUT_00022744, WALNUT_00019265, WALNUT_00000536, WALNUT_00018943, WALNUT_00024805, WALNUT_00012571, WALNUT_00015406,
WALNUT_00031834, WALNUT_00001429, WALNUT_00001893, WALNUT_00004653, WALNUT_00011311, WALNUT_00009835, WALNUT_00021174, WALNUT_00000486, WALNUT_00012300, WALNUT_00004904, WALNUT_00009349, WALNUT_00026396, WALNUT_00023578, WALNUT_00013687, WALNUT_00032335, WALNUT_00026648, WALNUT_00021644, WALNUT_00018709, WALNUT_00026285, WALNUT_00022304, WALNUT_00015076, WALNUT_00032344, WALNUT_00020642, WALNUT_00010512, WALNUT_00022524,
WALNUT_00003413, WALNUT_00029465, WALNUT_00006356, WALNUT_00023470, WALNUT_00019519, WALNUT_00010953, WALNUT_00020307, WALNUT_00014635, WALNUT_00000736, WALNUT_00006119, WALNUT_00011127, WALNUT_00026756, WALNUT_00005191, WALNUT_00025526, WALNUT_00021573, WALNUT_00020897, WALNUT_00022761, WALNUT_00005069, WALNUT_00014676, WALNUT_00016300, WALNUT_00017807, WALNUT_00012268, WALNUT_00011951, WALNUT_00012289, WALNUT_00006333,
WALNUT_00010258, WALNUT_00013601, WALNUT_00024982, WALNUT_00016575, WALNUT_00004421, WALNUT_00026334, WALNUT_00006366, WALNUT_00029815, WALNUT_00011722, WALNUT_00026366, WALNUT_00013092, WALNUT_00014564, WALNUT_00010160, WALNUT_00011497, WALNUT_00015371, WALNUT_00024515, WALNUT_00012569, WALNUT_00005088, WALNUT_00017714, WALNUT_00027087, WALNUT_00004655, WALNUT_00000546, WALNUT_00016900, WALNUT_00001427, WALNUT_00010709,
WALNUT_00019924, WALNUT_00004127, WALNUT_00014513, WALNUT_00015261, WALNUT_00012394, WALNUT_00005919, WALNUT_00018243, WALNUT_00004668, WALNUT_00027694, WALNUT_00021011, WALNUT_00012825, WALNUT_00007695, WALNUT_00003306, WALNUT_00024248, WALNUT_00011448, WALNUT_00022666, WALNUT_00017530, WALNUT_00019277, WALNUT_00030940, WALNUT_00009086, WALNUT_00012215, WALNUT_00029666, WALNUT_00009861, WALNUT_00005734, WALNUT_00026525,
WALNUT_00007358, WALNUT_00027072, WALNUT_00003181, WALNUT_00005131, WALNUT_00027224, WALNUT_00011163, WALNUT_00027785, WALNUT_00015762, WALNUT_00023640, WALNUT_00024774, WALNUT_00022803, WALNUT_00020253, WALNUT_00003223, WALNUT_00022609, WALNUT_00004033, WALNUT_00021385, WALNUT_00011082, WALNUT_00000069, WALNUT_00017544, WALNUT_00008200, WALNUT_00024402, WALNUT_00004311, WALNUT_00020053, WALNUT_00016559, WALNUT_00029616,
WALNUT_00030607, WALNUT_00002291, WALNUT_00004678, WALNUT_00010197, WALNUT_00010355, WALNUT_00015320, WALNUT_00009391, WALNUT_00007006, WALNUT_00028131, WALNUT_00025898, WALNUT_00000820, WALNUT_00024337, WALNUT_00024249, WALNUT_00025812, WALNUT_00000074, WALNUT_00027053, WALNUT_00020489, WALNUT_00016965, WALNUT_00021121, WALNUT_00010456, WALNUT_00009517, WALNUT_00027660, WALNUT_00023636, WALNUT_00016393, WALNUT_00003990,
WALNUT_00019810, WALNUT_00000225, WALNUT_00015036, WALNUT_00022557, WALNUT_00014388, WALNUT_00001769, WALNUT_00018991, WALNUT_00030001, WALNUT_00027685, WALNUT_00016708, WALNUT_00020623, WALNUT_00004950, WALNUT_00016610, WALNUT_00031330, WALNUT_00004369, WALNUT_00008552, WALNUT_00021629, WALNUT_00010592, WALNUT_00021977, WALNUT_00002946, WALNUT_00021648, WALNUT_00001567, WALNUT_00028256, WALNUT_00025628, WALNUT_00026082,
WALNUT_00029525, WALNUT_00024613, WALNUT_00029473, WALNUT_00026553, WALNUT_00016781, WALNUT_00017281, WALNUT_00020031, WALNUT_00016092, WALNUT_00016513, WALNUT_00001046, WALNUT_00011467, WALNUT_00001414, WALNUT_00023756, WALNUT_00010717, WALNUT_00028742, WALNUT_00008628, WALNUT_00005913, WALNUT_00009056, WALNUT_00008311, WALNUT_00027881, WALNUT_00029642, WALNUT_00020620, WALNUT_00005608, WALNUT_00030972, WALNUT_00021763,
WALNUT_00006407, WALNUT_00008976, WALNUT_00001018, WALNUT_00008947, WALNUT_00015875, WALNUT_00020243, WALNUT_00006796, WALNUT_00006040, WALNUT_00010904, WALNUT_00021287, WALNUT_00000222, WALNUT_00020613, WALNUT_00017675, WALNUT_00019548, WALNUT_00008778, WALNUT_00024015, WALNUT_00000236, WALNUT_00022249, WALNUT_00015940, WALNUT_00030306, WALNUT_00001892, WALNUT_00015728, WALNUT_00002493, WALNUT_00024397, WALNUT_00025484,
WALNUT_00018855, WALNUT_00014241, WALNUT_00020491, WALNUT_00008951, WALNUT_00020541, WALNUT_00004373, WALNUT_00007462, WALNUT_00012095, WALNUT_00010202, WALNUT_00006275, WALNUT_00012944, WALNUT_00005792, WALNUT_00019638, WALNUT_00030507, WALNUT_00001244, WALNUT_00000674, WALNUT_00017015, WALNUT_00019093, WALNUT_00029756, WALNUT_00003986, WALNUT_00008329, WALNUT_00027913, WALNUT_00010141, WALNUT_00001957, WALNUT_00002298,
WALNUT_00026028, WALNUT_00000745, WALNUT_00005590, WALNUT_00027647, WALNUT_00011862, WALNUT_00011089, WALNUT_00027983, WALNUT_00016938, WALNUT_00019589, WALNUT_00019561, WALNUT_00031985, WALNUT_00023085, WALNUT_00014892, WALNUT_00012651, WALNUT_00001835, WALNUT_00026161, WALNUT_00007618, WALNUT_00029134, WALNUT_00003484, WALNUT_00014730, WALNUT_00012166, WALNUT_00002907, WALNUT_00024417, WALNUT_00026360, WALNUT_00018383,
WALNUT_00013913, WALNUT_00004189, WALNUT_00011234, WALNUT_00019480, WALNUT_00010962, WALNUT_00031531, WALNUT_00014485, WALNUT_00008687, WALNUT_00018819, WALNUT_00022241, WALNUT_00016716, WALNUT_00027842, WALNUT_00000998, WALNUT_00002223, WALNUT_00029791, WALNUT_00022343, WALNUT_00015367, WALNUT_00001946, WALNUT_00004106, WALNUT_00017698

Regulon: WALNUT_00010552 targets
